Organism: Planococcus lenghuensis. Proteins placed by automatic annotation (unreviewed entries).

Sub-pathway: FAD from FMN
Step 1 of 1: FAD synthase (EC 2.7.7.2); riboflavin kinase (EC 2.7.1.26). Genes: B0X71_11890 (A0A1Q2KZW9)
  FMN + ATP + H(+) = FAD + diphosphate [RHEA:17237]
  riboflavin + ATP = FMN + ADP + H(+) [RHEA:14357]

Pathway: FAD biosynthesis (cofactor biosynthesis) in Planococcus lenghuensis.
